L-serine biosynthesis in Pseudotabrizicola alkalilacus

Class: Amino-acid biosynthesis. Proteins placed by automatic annotation (unreviewed entries).

Sub-pathway: L-serine from 3-phospho-D-glycerate
Step 1 of 3: phosphoglycerate dehydrogenase (EC 1.1.1.95). Genes: D1012_01260 (A0A411Z6Z8)
  (2R)-3-phosphoglycerate + NAD(+) = 3-phosphooxypyruvate + NADH + H(+) [RHEA:12641]
Step 2 of 3: phosphoserine transaminase (EC 2.6.1.52). Genes: D1012_01255 (A0A411Z6S6)
  O-phospho-L-serine + 2-oxoglutarate = 3-phosphooxypyruvate + L-glutamate [RHEA:14329]
Step 3 of 3: phosphoserine phosphatase (EC 3.1.3.3). Genes: serB (D1012_01145, A0A411Z6Q4)
  O-phospho-L-serine + H2O = L-serine + phosphate [RHEA:21208]
  O-phospho-D-serine + H2O = D-serine + phosphate [RHEA:24873]
